# Glycosphingolipid biosynthesis - lacto and neolacto series - Acanthaster planci (crown-of-thorns starfish)
KEGG pathway aplc00601
Organism: Acanthaster planci (crown-of-thorns starfish) (Eukaryotes > Animals > other Deuterostomes > Echinoderms)
Projected from a reference pathway through KEGG orthologs, so not all of it need apply to this organism.
Class: Metabolism > Glycan biosynthesis and metabolism

Reactions
  Lc3Cer => Lc4Cer. UDP-D-galactose + Lc3Cer <=> UDP + Lc4Cer (R06006, EC 2.4.1.86). Catalysed by beta-1,3-galactosyltransferase 1: 110974292, 110975989, 110976122, 110977276, 110977516, b3galt1 (110977553), 110977554, 110981313, 110983697, 110984424, 110984433, 110984764, 110986926, 110990265, 110990267, 110990293, 110990295.
  Lc4Cer => 3'-isoLM1. CMP-N-acetylneuraminate + Lc4Cer <=> CMP + 3'-isoLM1 (R06153, EC 2.4.3.6). Catalysed by N-acetyllactosaminide alpha-2,3-sialyltransferase (sialyltransferase 6): 110982962.
  nLc6Cer => (Gal)3 (Glc)1 (GlcNAc)3 (Cer)1. UDP-N-acetyl-D-glucosamine + nLc6Cer <=> UDP + G00077 (R06189, EC 2.4.1.150). Catalysed by N-acetyllactosaminide beta-1,6-N-acetylglucosaminyltransferase: 110988200, 110988201.
